O-Antigen nucleotide sugar biosynthesis - Pseudomonas oryzihabitans PRS08-11306
KEGG pathway ppsl00541
Organism: Pseudomonas oryzihabitans PRS08-11306 (Prokaryotes > Bacteria > other Gammaproteobacteria > Pseudomonas)
Genes are placed on KEGG's reference pathway by orthology. The organism may not use every step.
Class: Metabolism > Glycan biosynthesis and metabolism

## Und-P-alpha-L-Ara4N biosynthesis, UDP-Glc => UDP-L-Ara4FN => Und-P-alpha-L-Ara4N (module M00761, complete in this genome)
Step 1: UDP-glucose => UDP-glucuronate. UDP-glucose + H2O + 2 NAD+ <=> UDP-glucuronate + 2 NADH + 2 H+ (R00286, EC 1.1.1.22). Catalysed by UDPglucose 6-dehydrogenase: BJP27_15110.
Step 2: UDP-glucuronate => UDP-L-Ara4O. UDP-glucuronate + NAD+ <=> UDP-L-Ara4O + CO2 + NADH + H+ (R07658, EC 1.1.1.305). Catalysed by UDP-4-amino-4-deoxy-L-arabinose formyltransferase / UDP-glucuronic acid dehydrogenase (UDP-4-keto-hexauronic acid decarboxylating): BJP27_15085.
Step 3: UDP-L-Ara4O => UDP-L-Ara4N. UDP-L-Ara4O + L-Glutamate <=> UDP-L-Ara4N + 2-Oxoglutarate (R07659, EC 2.6.1.87). Catalysed by UDP-4-amino-4-deoxy-L-arabinose-oxoglutarate aminotransferase: BJP27_15075.
Step 4: UDP-L-Ara4N => UDP-L-Ara4FN. 10-Formyltetrahydrofolate + UDP-L-Ara4N <=> Tetrahydrofolate + UDP-L-Ara4FN (R07660, EC 2.1.2.13). Catalysed by UDP-4-amino-4-deoxy-L-arabinose formyltransferase / UDP-glucuronic acid dehydrogenase (UDP-4-keto-hexauronic acid decarboxylating): BJP27_15085.
Step 5: UDP-L-Ara4FN => Undecaprenyl phosphate alpha-L-Ara4FN. UDP-L-Ara4FN + di-trans,poly-cis-Undecaprenyl phosphate <=> Undecaprenyl phosphate alpha-L-Ara4FN + UDP (R07661, EC 2.4.2.53). Catalysed by undecaprenyl-phosphate 4-deoxy-4-formamido-L-arabinose transferase: BJP27_15080.
Step 6: Undecaprenyl phosphate alpha-L-Ara4FN => Undecaprenyl phosphate alpha-L-Ara4N. Undecaprenyl phosphate alpha-L-Ara4FN + H2O <=> Undecaprenyl phosphate alpha-L-Ara4N + Formate (R07662, EC 3.5.1.-). Catalysed by undecaprenyl phosphate-alpha-L-ara4FN deformylase: BJP27_15090.

## dTDP-L-Rha biosynthesis, Glc-1P => dTDP-L-Rha (module M00793, complete in this genome)
Step 1: D-Glucose 1-phosphate => dTDP-glucose. dTTP + D-Glucose 1-phosphate <=> Diphosphate + dTDP-glucose (R02328, EC 2.7.7.24). Catalysed by glucose-1-phosphate thymidylyltransferase: BJP27_06445.
Step 2: dTDP-glucose => dTDP-4-oxo-6-deoxy-D-glucose. dTDP-glucose <=> dTDP-4-oxo-6-deoxy-D-glucose + H2O (R06513, EC 4.2.1.46). Catalysed by dTDP-glucose 4,6-dehydratase: BJP27_06450.
Step 3: dTDP-4-oxo-6-deoxy-D-glucose <=> dTDP-4-dehydro-beta-L-rhamnose (R06514, EC 5.1.3.13). Catalysed by dTDP-4-dehydrorhamnose 3,5-epimerase: BJP27_06440.
Step 4: dTDP-4-dehydro-beta-L-rhamnose => dTDP-L-rhamnose. dTDP-L-rhamnose + NADP+ <=> dTDP-4-dehydro-beta-L-rhamnose + NADPH + H+ (R02777, EC 1.1.1.133). Catalysed by dTDP-4-dehydrorhamnose reductase: BJP27_06435, BJP27_11890, BJP27_22520, BJP27_23455.

## UDP-QuiNAc biosynthesis, UDP-GlcNAc => UDP-QuiNAc (module M01009, complete in this genome)
Step 1: UDP-N-acetyl-alpha-D-glucosamine => UDP-2-acetamido-4-dehydro-2,6-dideoxyglucose. UDP-N-acetyl-alpha-D-glucosamine <=> UDP-2-acetamido-4-dehydro-2,6-dideoxyglucose + H2O (R10266, EC 4.2.1.135). Catalysed by UDP-N-acetylglucosamine 4,6-dehydratase: BJP27_06455.
Step 2: UDP-2-acetamido-4-dehydro-2,6-dideoxyglucose => UDP-2-acetamido-2,6-dideoxy-alpha-D-glucose. UDP-2-acetamido-4-dehydro-2,6-dideoxyglucose + NADPH + H+ <=> UDP-2-acetamido-2,6-dideoxy-alpha-D-glucose + NADP+ (R12556, EC 1.1.1.426). Catalysed by UDP-N-acetyl-alpha-D-quinovosamine dehydrogenase: BJP27_06465. Alternatively: UDP-2-acetamido-4-dehydro-2,6-dideoxyglucose + NADH + H+ <=> UDP-2-acetamido-2,6-dideoxy-alpha-D-glucose + NAD+ (R12760, EC 1.1.1.426). Catalysed by UDP-N-acetyl-alpha-D-quinovosamine dehydrogenase: BJP27_06465.

## GDP-L-Fuc biosynthesis, GDP-Man => GDP-L-Fuc (module M01016, complete in this genome)
Step 1: GDP-mannose => GDP-4-dehydro-6-deoxy-D-mannose. GDP-mannose <=> GDP-4-dehydro-6-deoxy-D-mannose + H2O (R00888, EC 4.2.1.47). Catalysed by GDPmannose 4,6-dehydratase: BJP27_13540.
Step 2: GDP-4-dehydro-6-deoxy-D-mannose => GDP-L-fucose. GDP-L-fucose + NADP+ <=> GDP-4-dehydro-6-deoxy-D-mannose + NADPH + H+ (R05692, EC 1.1.1.271). Catalysed by GDP-L-fucose synthase: BJP27_13535.

## ADP-LDmanHep biosynthesis, sedoheptulose-7P => ADP-LDmanHep (module M00064, partly present)
Step 1: Sedoheptulose 7-phosphate <=> D-glycero-beta-D-manno-Heptose 7-phosphate (R05645, EC 5.3.1.28). Catalysed by D-sedoheptulose 7-phosphate isomerase: BJP27_08940.
Step 2: D-glycero-beta-D-manno-Heptose 7-phosphate => D-glycero-beta-D-manno-Heptose 1,7-bisphosphate. ATP + D-glycero-beta-D-manno-Heptose 7-phosphate <=> ADP + D-glycero-beta-D-manno-Heptose 1,7-bisphosphate (R05646, EC 2.7.1.167). Catalysed by D-beta-D-heptose 7-phosphate kinase / D-beta-D-heptose 1-phosphate adenosyltransferase: BJP27_19015.
Step 3: D-glycero-beta-D-manno-Heptose 1,7-bisphosphate => D-glycero-beta-D-manno-Heptose 1-phosphate. D-glycero-beta-D-manno-Heptose 1,7-bisphosphate + H2O <=> D-glycero-beta-D-manno-Heptose 1-phosphate + Orthophosphate (R05647, EC 3.1.3.82). Catalysed by D-glycero-D-manno-heptose 1,7-bisphosphate phosphatase: BJP27_14205.
Step 4: D-glycero-beta-D-manno-Heptose 1-phosphate => ADP-D-glycero-beta-D-manno-heptose. ATP + D-glycero-beta-D-manno-Heptose 1-phosphate <=> Diphosphate + ADP-D-glycero-beta-D-manno-heptose (R05644, EC 2.7.7.70). Catalysed by D-beta-D-heptose 7-phosphate kinase / D-beta-D-heptose 1-phosphate adenosyltransferase: BJP27_19015.
Step 5: ADP-D-glycero-beta-D-manno-heptose => ADP-L-glycero-beta-D-manno-heptose. Reaction R05176. No gene is listed for this step.

## CMP-KDO biosynthesis, ribulose-5P => CMP-KDO (module M00063, partly present)
Step 1: D-Ribulose 5-phosphate <=> D-Arabinose 5-phosphate. D-Arabinose 5-phosphate <=> D-Ribulose 5-phosphate (R01530, EC 5.3.1.13). Catalysed by arabinose-5-phosphate isomerase: BJP27_20765.
Step 2: D-Arabinose 5-phosphate => 3-Deoxy-D-manno-octulosonate 8-phosphate. 3-Deoxy-D-manno-octulosonate 8-phosphate + Orthophosphate <=> Phosphoenolpyruvate + D-Arabinose 5-phosphate + H2O (R03254, EC 2.5.1.55). Catalysed by 2-dehydro-3-deoxyphosphooctonate aldolase (KDO 8-P synthase): BJP27_20960.
Step 3: 3-Deoxy-D-manno-octulosonate 8-phosphate => 3-Deoxy-D-manno-octulosonate. Reaction R03350. No gene is listed for this step.
Step 4: 3-Deoxy-D-manno-octulosonate => CMP-3-deoxy-D-manno-octulosonate. CTP + 3-Deoxy-D-manno-octulosonate <=> Diphosphate + CMP-3-deoxy-D-manno-octulosonate (R03351, EC 2.7.7.38). Catalysed by 3-deoxy-manno-octulosonate cytidylyltransferase (CMP-KDO synthetase): BJP27_08170.

## GDP-DDmanHep biosynthesis, sedoheptulose-7P => GDP-DDmanHep (module M01028, partly present)
Step 1: Sedoheptulose 7-phosphate <=> D-glycero-alpha-D-manno-Heptose 7-phosphate (R09769, EC 5.3.1.28). Catalysed by D-sedoheptulose 7-phosphate isomerase: BJP27_08940.
Step 2: D-glycero-alpha-D-manno-Heptose 7-phosphate => D-glycero-alpha-D-manno-Heptose 1,7-bisphosphate. Reaction R09770. No gene is listed for this step.
Step 3: D-glycero-alpha-D-manno-Heptose 1,7-bisphosphate => D-glycero-alpha-D-manno-Heptose 1-phosphate. D-glycero-alpha-D-manno-Heptose 1,7-bisphosphate + H2O <=> D-glycero-alpha-D-manno-Heptose 1-phosphate + Orthophosphate (R09771, EC 3.1.3.83). Catalysed by D-glycero-D-manno-heptose 1,7-bisphosphate phosphatase: BJP27_14205.
Step 4: D-glycero-alpha-D-manno-Heptose 1-phosphate => GDP-D-glycero-alpha-D-manno-heptose. Reaction R09772. No gene is listed for this step.

## Further reactions
- UDP-N-acetyl-alpha-D-glucosamine => UDP-2-acetamido-2,6-dideoxy-beta-L-arabino-hexos-4-ulose. UDP-N-acetyl-alpha-D-glucosamine <=> UDP-2-acetamido-2,6-dideoxy-beta-L-arabino-hexos-4-ulose + H2O (R09697, EC 4.2.1.115). Catalysed by UDP-N-acetylglucosamine 4,6-dehydratase: BJP27_06680.
- Pseudaminic acid => CMP-pseudaminic acid. Pseudaminic acid + CTP <=> CMP-pseudaminic acid + Diphosphate (R09843, EC 2.7.7.81). Catalysed by pseudaminic acid cytidylyltransferase: BJP27_06670.
- CDP-4-dehydro-6-deoxy-D-glucose => CDP-4-dehydro-3,6-dideoxy-D-glucose. CDP-4-dehydro-3,6-dideoxy-D-glucose + NAD+ + H2O <=> CDP-4-dehydro-6-deoxy-D-glucose + NADH + H+ (R03391, EC 1.17.1.1). Catalysed by CDP-4-dehydro-6-deoxyglucose reductase, E3: BJP27_15845.
- CDP-4-dehydro-6-deoxy-D-glucose => CDP-4-dehydro-3,6-dideoxy-D-glucose. CDP-4-dehydro-3,6-dideoxy-D-glucose + NADP+ + H2O <=> CDP-4-dehydro-6-deoxy-D-glucose + NADPH + H+ (R03392, EC 1.17.1.1). Catalysed by CDP-4-dehydro-6-deoxyglucose reductase, E3: BJP27_15845.
- D-Mannose 1-phosphate <=> GDP-mannose. GTP + D-Mannose 1-phosphate <=> Diphosphate + GDP-mannose (R00885, EC 2.7.7.13). Catalysed by mannose-1-phosphate guanylyltransferase / mannose-6-phosphate isomerase: BJP27_18285.
- D-Glucose 1-phosphate <=> UDP-glucose. UTP + D-Glucose 1-phosphate <=> Diphosphate + UDP-glucose (R00289, EC 2.7.7.9). Catalysed by UTP--glucose-1-phosphate uridylyltransferase: BJP27_01265.
- N-Acetyl-alpha-D-glucosamine 1-phosphate => UDP-N-acetyl-alpha-D-glucosamine. UTP + N-Acetyl-alpha-D-glucosamine 1-phosphate <=> Diphosphate + UDP-N-acetyl-alpha-D-glucosamine (R00416, EC 2.7.7.23). Catalysed by bifunctional UDP-N-acetylglucosamine pyrophosphorylase / glucosamine-1-phosphate N-acetyltransferase: BJP27_14325.

## Modules complete in this genome
- Und-P-alpha-L-Ara4N biosynthesis, UDP-Glc => UDP-L-Ara4FN => Und-P-alpha-L-Ara4N (M00761)
- dTDP-L-Rha biosynthesis, Glc-1P => dTDP-L-Rha (M00793)
- GDP-L-Fuc biosynthesis, GDP-Man => GDP-L-Fuc (M01016)
- UDP-QuiNAc biosynthesis, UDP-GlcNAc => UDP-QuiNAc (M01009)
